Organism: Oryza sativa ssp. japonica
Source: MapMan bin assignment (PLAZA 5.0)

ATR-ATRIP sensor complex (2):
- LOC4328174 (protein SENSITIVE TO UV 2)
- LOC4342103 (serine/threonine-protein kinase ATR-like)

9-1-1 sensor complex (3):
LOC4332812, LOC4336469, LOC4340017

9-1-1 complex recruiting factor (1):
- LOC4332216 (cell cycle checkpoint protein RAD17)

Factor (1):
- LOC4349978 (uncharacterized LOC4349978)

MapMan bin: DNA damage response > DNA damage sensing and signalling > DNA damage checkpoint activation
Identifier: 14.1.3
Parent bin: DNA damage response > DNA damage sensing and signalling
Child terms with annotated genes: DNA damage response > DNA damage sensing and signalling > DNA damage checkpoint activation > ATR-ATRIP DNA damage sensor complex (2); DNA damage response > DNA damage sensing and signalling > DNA damage checkpoint activation > 9-1-1 DNA damage sensor complex (3); DNA damage response > DNA damage sensing and signalling > DNA damage checkpoint activation > 9-1-1 complex recruiting factor (RAD17) (1); DNA damage response > DNA damage sensing and signalling > DNA damage checkpoint activation > checkpoint activation factor (MEI1) (1)
